diverticulitis
Mus musculus, Rat Genome Database disease ontology annotations

An intestinal disease characterized by the formation and inflammation of diverticula within the bowel wall.

Identifier: DOID:7475
Synonyms: diverticulitides
Parent terms: is a gastroenteritis; is a intestinal disease; is a Intraabdominal Infections
Child terms with annotated genes: diverticulitis of colon (2)
Evidence codes: ISO sequence orthology

Genes annotated directly (2):
- Nalf1 (NALCN channel auxiliary factor 1): ISO from CTD PMID:28585551
- Slc6a4 (solute carrier family 6 (neurotransmitter transporter, serotonin), member 4): ISO PMID:18491196

Further genes annotated to more specific terms (2):
Cd163, Cd68
